# O-Antigen nucleotide sugar biosynthesis - Desulforamulus ruminis
KEGG pathway dru00541
Organism: Desulforamulus ruminis (Prokaryotes > Bacteria > Clostridia > Desulforamulus)
Derived from the reference map by orthology, which does not show that the pathway is active here.
Class: Metabolism > Glycan biosynthesis and metabolism

The O-antigen is a repetitive glycan polymer with a repeat unit of two to six sugar residues, and comprises the outermost and immunogenic domain of the lipopolysaccharide (map00540). Most of the sugar residues are derived from nucleotide sugars and the genes for their biosynthesis seem to be well conserved among Gram-negative bacterial species. They include UDP-sugars synthesized from Glc-1P via UDP-Glc or from GlcNAc-1P via UDP-GlcNAc, GDP-sugars synthesized from Fru-6P via GDP-Man, and dTDP-sugars and CDP-sugars synthesized from Glc-1P via dTDP-Glc and CDP-Glc, respectively. CMP-sugars are also synthesized from UDP-GlcNAc. The O-antigen nucleotide sugar biosynthesis genes often form gene clusters with glycosyltransferase genes and other processing genes such as for translocation and polymerization.

[dTDP-L-Rha biosynthesis, Glc-1P => dTDP-L-Rha (module M00793, complete in this genome)]
1) D-Glucose 1-phosphate => dTDP-glucose. dTTP + D-Glucose 1-phosphate <=> Diphosphate + dTDP-glucose (R02328, EC 2.7.7.24). Catalysed by glucose-1-phosphate thymidylyltransferase: Desru_1123.
2) dTDP-glucose => dTDP-4-oxo-6-deoxy-D-glucose. dTDP-glucose <=> dTDP-4-oxo-6-deoxy-D-glucose + H2O (R06513, EC 4.2.1.46). Catalysed by dTDP-glucose 4,6-dehydratase: Desru_1124.
3) dTDP-4-oxo-6-deoxy-D-glucose <=> dTDP-4-dehydro-beta-L-rhamnose (R06514, EC 5.1.3.13). Catalysed by dTDP-4-dehydrorhamnose 3,5-epimerase: Desru_1122.
4) dTDP-4-dehydro-beta-L-rhamnose => dTDP-L-rhamnose. dTDP-L-rhamnose + NADP+ <=> dTDP-4-dehydro-beta-L-rhamnose + NADPH + H+ (R02777, EC 1.1.1.133). Catalysed by dTDP-4-dehydrorhamnose reductase: Desru_1121.

[GDP-D-Rha biosynthesis, GDP-Man => GDP-D-Rha (module M01018, complete in this genome)]
1) GDP-mannose => GDP-4-dehydro-6-deoxy-D-mannose. GDP-mannose <=> GDP-4-dehydro-6-deoxy-D-mannose + H2O (R00888, EC 4.2.1.47). Catalysed by GDPmannose 4,6-dehydratase: Desru_3676.
2) GDP-4-dehydro-6-deoxy-D-mannose => GDP-6-deoxy-D-mannose. GDP-6-deoxy-D-mannose + NAD+ <=> GDP-4-dehydro-6-deoxy-D-mannose + NADH + H+ (R03397, EC 1.1.1.281). Catalysed by GDP-4-dehydro-6-deoxy-D-mannose reductase: Desru_3675. Alternatively: GDP-6-deoxy-D-mannose + NADP+ <=> GDP-4-dehydro-6-deoxy-D-mannose + NADPH + H+ (R03399, EC 1.1.1.281). Catalysed by GDP-4-dehydro-6-deoxy-D-mannose reductase: Desru_3675.

[GDP-D-Rha4N biosynthesis, Fru-6P => GDP-D-Rha4N (module M01006, partly present)]
1) D-Fructose 6-phosphate => D-Mannose 6-phosphate. Reaction R00772. No gene is listed for this step.
2) D-Mannose 6-phosphate <=> D-Mannose 1-phosphate (R01818, EC 5.4.2.8). Catalysed by phosphomannomutase: Desru_3672.
3) D-Mannose 1-phosphate <=> GDP-mannose. GTP + D-Mannose 1-phosphate <=> Diphosphate + GDP-mannose (R00885, EC 2.7.7.13). Catalysed by mannose-1-phosphate guanylyltransferase: Desru_3674, Desru_2523.
4) GDP-mannose => GDP-4-dehydro-6-deoxy-D-mannose. Reaction R00888 (Desru_3676), as in step 1 of module M01018.
5) GDP-4-dehydro-6-deoxy-D-mannose => GDP-4-amino-4,6-dideoxy-alpha-D-mannose. GDP-4-amino-4,6-dideoxy-alpha-D-mannose + 2-Oxoglutarate <=> GDP-4-dehydro-6-deoxy-D-mannose + L-Glutamate (R10460, EC 2.6.1.102). Catalysed by perosamine synthetase: Desru_1234.

[CDP-Abe biosynthesis, Glc-1P => CDP-Abe (module M01030, partly present)]
1) D-Glucose 1-phosphate <=> CDP-glucose. CTP + D-Glucose 1-phosphate <=> Diphosphate + CDP-glucose (R00956, EC 2.7.7.33). Catalysed by glucose-1-phosphate cytidylyltransferase: Desru_1967.
2) CDP-glucose => CDP-4-dehydro-6-deoxy-D-glucose. CDP-glucose <=> CDP-4-dehydro-6-deoxy-D-glucose + H2O (R02426, EC 4.2.1.45). Catalysed by CDP-glucose 4,6-dehydratase: Desru_1968.
3) CDP-4-dehydro-6-deoxy-D-glucose => CDP-4-dehydro-3,6-dideoxy-D-glucose. Reaction R03391 or R03392. No gene is listed for this step.
4) CDP-4-dehydro-3,6-dideoxy-D-glucose => CDP-abequose. Reaction R08711. No gene is listed for this step.

[Further reactions]
UDP-N-acetyl-alpha-D-glucosamine => UDP-2-acetamido-2,6-dideoxy-beta-L-arabino-hexos-4-ulose. UDP-N-acetyl-alpha-D-glucosamine <=> UDP-2-acetamido-2,6-dideoxy-beta-L-arabino-hexos-4-ulose + H2O (R09697, EC 4.2.1.115). Catalysed by UDP-N-acetylglucosamine 4,6-dehydratase: Desru_1217.
UDP-N-acetyl-alpha-D-glucosamine <=> UDP-N-acetyl-D-mannosamine (R00420, EC 5.1.3.14). Catalysed by UDP-N-acetylglucosamine 2-epimerase (non-hydrolysing): Desru_3697.
D-Glucose 1-phosphate <=> UDP-glucose. UTP + D-Glucose 1-phosphate <=> Diphosphate + UDP-glucose (R00289, EC 2.7.7.9). Catalysed by UTP--glucose-1-phosphate uridylyltransferase: Desru_3647.
N-Acetyl-alpha-D-glucosamine 1-phosphate => UDP-N-acetyl-alpha-D-glucosamine. UTP + N-Acetyl-alpha-D-glucosamine 1-phosphate <=> Diphosphate + UDP-N-acetyl-alpha-D-glucosamine (R00416, EC 2.7.7.23). Catalysed by bifunctional UDP-N-acetylglucosamine pyrophosphorylase / glucosamine-1-phosphate N-acetyltransferase: Desru_0168.

[Other genes on the map]
Desru_3646: NAD-dependent epimerase/dehydratase [K01784; EC 5.1.3.2]
Desru_1969: NAD-dependent epimerase/dehydratase [K01784; EC 5.1.3.2]

[Compounds on the reference map, across all species]
UDP-glucose; UDP-N-acetyl-alpha-D-glucosamine; UDP-alpha-D-galactose; D-Fructose 6-phosphate; GDP-mannose; D-Glucose 1-phosphate; CMP-N-acetylneuraminate; UDP-glucuronate; UDP-N-acetyl-D-galactosamine; N-Acetylneuraminate; D-Mannose 6-phosphate; GDP-L-fucose; CDP-glucose; UDP-D-galacturonate; D-Mannose 1-phosphate; N-Acetyl-D-mannosamine; dTDP-4-dehydro-beta-L-rhamnose; dTDP-glucose; UDP-N-acetyl-D-mannosamine; CDP-4-dehydro-6-deoxy-D-glucose; GDP-4-dehydro-6-deoxy-D-mannose; CDP-abequose; UDP-L-iduronate; GDP-6-deoxy-D-talose; GDP-6-deoxy-D-mannose; dTDP-6-deoxy-beta-L-talose; dTDP-L-rhamnose; CDP-3,6-dideoxy-D-glucose; CDP-3,6-dideoxy-D-mannose; UDP-alpha-D-galactofuranose; dTDP-4-amino-4,6-dideoxy-D-glucose; CDP-4-dehydro-3,6-dideoxy-D-glucose; dTDP-4-amino-4,6-dideoxy-D-galactose; N-Acetyl-alpha-D-glucosamine 1-phosphate; UDP-N-acetyl-2-amino-2-deoxy-D-glucuronate; UDP-2-acetamido-4-dehydro-2,6-dideoxyglucose; UDP-2-acetamido-4-amino-2,4,6-trideoxy-alpha-D-glucose; dTDP-4-acetamido-4,6-dideoxy-D-glucose; UDP-N-acetyl-D-mannosaminouronate; dTDP-D-fucose; dTDP-4-oxo-6-deoxy-D-glucose; dTDP-3-oxo-6-deoxy-D-glucose; dTDP-3-amino-3,6-dideoxy-D-glucose; UDP-N-acetyl-D-galactosaminuronic acid; CDP-4-dehydro-3,6-dideoxy-D-glucose epimer; CDP-ascarylose; UDP-2,3-diacetamido-2,3-dideoxy-alpha-D-glucuronate; UDP-2,3-diacetamido-2,3-dideoxy-alpha-D-mannuronate; UDP-2-acetamido-2,6-dideoxy-beta-L-arabino-hexos-4-ulose; dTDP-3-amino-3,6-dideoxy-alpha-D-galactopyranose; dTDP-3-dehydro-6-deoxy-alpha-D-galactopyranose; UDP-4-amino-4,6-dideoxy-N-acetyl-beta-L-altrosamine; UDP-2,4-bis(acetamido)-2,4,6-trideoxy-beta-L-altropyranose; 2,4-Bis(acetamido)-2,4,6-trideoxy-beta-L-altropyranose; Pseudaminic acid; CMP-pseudaminic acid; dTDP-3-acetamido-3,6-dideoxy-alpha-D-galactopyranose; UDP-2-acetamido-3-amino-2,3-dideoxy-alpha-D-glucuronate; UDP-2-acetamido-2-deoxy-alpha-D-ribo-hex-3-uluronate; dTDP-4-acetamido-4,6-dideoxy-alpha-D-galactose; GDP-4-dehydro-3,6-dideoxy-alpha-D-mannose; GDP-beta-L-colitose; GDP-4-amino-4,6-dideoxy-alpha-D-mannose; GDP-4-acetamido-4,6-dideoxy-alpha-D-mannose; dTDP-alpha-D-fucofuranose; UDP-2-acetamido-2,6-dideoxy-beta-L-talose; UDP-2-acetamido-2,6-dideoxy-beta-L-lyxo-4-hexulose; UDP-N-acetyl-beta-L-fucosamine; UDP-2-acetamido-2-deoxy-alpha-D-galacturonamide; UDP-2,3-dideoxy-2-acetamido-3-acetamidino-alpha-D-mannuronic acid; UDP-2-acetamido-4-(D-alanylamino)-2,4,6-trideoxy-alpha-D-glucopyranose; UDP-2-acetamido-4-(D-alanylamino)-2,4,6-trideoxy-alpha-D-mannopyranose; 2-Acetamido-4-(D-alanylamino)-2,4,6-trideoxy-D-mannopyranose; 5-N-Acetyl-7-N-(D-alanyl)-legionaminic acid; CMP-5-N-acetyl-7-N-(D-alanyl)-legionaminic acid; UDP-2,4-diacetamido-2,4,6-trideoxy-beta-L-idose; UDP-2,4-diacetamido-2,4,6-trideoxy-beta-L-gulose; 2,4-Diacetamido-2,4,6-trideoxy-beta-L-gulose; 5,7-Diacetamido-3,5,7,9-tetradeoxy-L-glycero-D-galacto-non-2-ulosonic acid; CMP-5,7-diacetamido-3,5,7,9-tetradeoxy-L-glycero-D-galacto-non-2-ulosonic acid; dTDP-3-acetamido-3,6-dideoxy-alpha-D-glucose; UDP-2-acetamido-2,6-dideoxy-beta-L-mannose; UDP-2-acetamido-2,6-dideoxy-beta-L-glucose; UDP-2-acetamido-2,6-dideoxy-alpha-D-galactose; UDP-2-acetamido-2,6-dideoxy-alpha-D-glucose; UDP-2,6-dideoxy-2-acetamidino-beta-L-galactose; UDP-4-amino-4,6-dideoxy-N-acetyl-beta-L-idosamine; GDP-N-formyl-alpha-D-perosamine; UDP-2-acetamido-4-amino-2,4,6-trideoxy-D-galactose; UDP-2-acetamido-2-deoxy-L-altruronic acid

[Modules complete in this genome]
dTDP-L-Rha biosynthesis, Glc-1P => dTDP-L-Rha (M00793)
GDP-D-Rha biosynthesis, GDP-Man => GDP-D-Rha (M01018)

[Related pathways]
Amino sugar and nucleotide sugar metabolism
